Organism: Halalkalibacter krulwichiae. Proteins placed by automatic annotation (unreviewed entries).

Sub-pathway: D-glyceraldehyde 3-phosphate and glycerone phosphate from D-glucose
Step 2 of 4: glucose-6-phosphate isomerase (EC 5.3.1.9). Genes: pgiB (BkAM31D_07290, A0A1X9M8B0), pgi (BkAM31D_19690, A0A1X9MJQ9)
  alpha-D-glucose 6-phosphate = beta-D-fructose 6-phosphate [RHEA:11816]
Step 3 of 4: 6-phosphofructokinase (EC 2.7.1.11). Genes: pfkA_1 (BkAM31D_11810, A0A1X9MAM1), pfkA_3 (BkAM31D_18680, A0A1X9MHS2)
  beta-D-fructose 6-phosphate + ATP = beta-D-fructose 1,6-bisphosphate + ADP + H(+) [RHEA:16109]

Sub-pathway: D-glyceraldehyde 3-phosphate from glycerone phosphate
Step 1 of 1: triose-phosphate isomerase (EC 5.3.1.1). Genes: tpiA (BkAM31D_20500, A0A1X9MF00)
  D-glyceraldehyde 3-phosphate = dihydroxyacetone phosphate [RHEA:18585]

Sub-pathway: pyruvate from D-glyceraldehyde 3-phosphate
Step 2 of 5: phosphoglycerate kinase (EC 2.7.2.3). Genes: pgk (BkAM31D_20505, A0A1X9MHM4)
  (2R)-3-phosphoglycerate + ATP = (2R)-3-phospho-glyceroyl phosphate + ADP [RHEA:14801]
Step 3 of 5: phosphoglycerate mutase (2,3-diphosphoglycerate-dependent) (EC 5.4.2.11); phosphoglycerate mutase (2,3-diphosphoglycerate-independent) (EC 5.4.2.12). Genes: gpmI (BkAM31D_20495, A0A1X9MF14)
  (2R)-2-phosphoglycerate = (2R)-3-phosphoglycerate [RHEA:15901]
Step 4 of 5: phosphopyruvate hydratase (EC 4.2.1.11). Genes: eno (BkAM31D_20490, A0A1X9MF07)
  (2R)-2-phosphoglycerate = phosphoenolpyruvate + H2O [RHEA:10164]
Step 5 of 5: pyruvate kinase (EC 2.7.1.40). Genes: pyk (BkAM31D_18675, A0A1X9MLI5)
  pyruvate + ATP = phosphoenolpyruvate + ADP + H(+) [RHEA:18157]

Not placed at a step:
Other members. Genes: pfkA_2 (BkAM31D_16100, A0A1X9MCT4)

Pathway: glycolysis (carbohydrate degradation) in Halalkalibacter krulwichiae.
